Organism: Triticum dicoccoides
Source: MapMan bin assignment (PLAZA 5.0)

Genes assigned to this bin (12):
LOC119303367, LOC119316220, TRIDC1BG011850, TRIDC2BG031450, TRIDC3BG005830, TRIDC3BG017120, TRIDC4AG059940, TRIDC4AG060150, TRIDC5AG078130, TRIDC5BG079330, TRIDC6AG026850, TRIDC7AG059820

MapMan bin: Photosynthesis > photophosphorylation > chlororespiration > NADH dehydrogenase-like (NDH) complex > membrane subcomplex M > component NdhB
Identifier: 1.1.8.1.1.2
Parent bin: Photosynthesis > photophosphorylation > chlororespiration > NADH dehydrogenase-like (NDH) complex > membrane subcomplex M
